Trehalose biosynthesis in Carboxydothermus hydrogenoformans Z-2901

Class: Glycan biosynthesis. Proteins placed by automatic annotation (unreviewed entries).

Member: trehalose-phosphatase (EC 3.1.3.12). Genes: otsB (CHY_0671, Q3AEA8)
  alpha,alpha-trehalose 6-phosphate + H2O = alpha,alpha-trehalose + phosphate [RHEA:23420]
